AMP biosynthesis via de novo pathway in Desulfitobacterium chlororespirans DSM 11544

Class: Purine metabolism. Proteins placed by automatic annotation (unreviewed entries).

Sub-pathway: AMP from IMP
Step 1 of 2: adenylosuccinate synthase (EC 6.3.4.4). Genes: purA (SAMN02745215_01938, A0A1M7TFD4)
  IMP + L-aspartate + GTP = N(6)-(1,2-dicarboxyethyl)-AMP + GDP + phosphate + 2 H(+) [RHEA:15753]
Step 2 of 2: adenylosuccinate lyase (EC 4.3.2.2). Genes: SAMN02745215_01939 (A0A1M7TF89), SAMN02745215_04684 (A0A1M7UUL3)
  N(6)-(1,2-dicarboxyethyl)-AMP = fumarate + AMP [RHEA:16853]
  (2S)-2-[5-amino-1-(5-phospho-beta-D-ribosyl)imidazole-4-carboxamido]succinate = 5-amino-1-(5-phospho-beta-D-ribosyl)imidazole-4-carboxamide + fumarate [RHEA:23920]
